Organism: Nocardia ninae NBRC 108245. Proteins placed by automatic annotation (unreviewed entries).

Sub-pathway: (S)-dihydroorotate from bicarbonate
Step 1 of 3: carbamoyl-phosphate synthase (glutamine-hydrolyzing) (EC 6.3.5.5); glutaminase (EC 3.5.1.2). Genes: carA (NN4_81470, A0A511MTS9)
  hydrogencarbonate + L-glutamine + 2 ATP + H2O = carbamoyl phosphate + L-glutamate + 2 ADP + phosphate + 2 H(+) [RHEA:18633]
  L-glutamine + H2O = L-glutamate + NH4(+) [RHEA:15889]
Step 1 of 3: carbamoyl-phosphate synthase (glutamine-hydrolyzing) (EC 6.3.5.5); carbamoyl-phosphate synthase (ammonia) (EC 6.3.4.16). Genes: carB (NN4_81480, A0A511MST5)
  hydrogencarbonate + L-glutamine + 2 ATP + H2O = carbamoyl phosphate + L-glutamate + 2 ADP + phosphate + 2 H(+) [RHEA:18633]
  hydrogencarbonate + NH4(+) + 2 ATP = carbamoyl phosphate + 2 ADP + phosphate + 2 H(+) [RHEA:18029]
Step 2 of 3: aspartate carbamoyltransferase (EC 2.1.3.2). Genes: pyrB (NN4_66150, A0A511MQ47)
  carbamoyl phosphate + L-aspartate = N-carbamoyl-L-aspartate + phosphate + H(+) [RHEA:20013]

Sub-pathway: orotate from (S)-dihydroorotate (quinone route)
Step 1 of 1: dihydroorotate dehydrogenase (quinone) (EC 1.3.5.2). Genes: pyrD (NN4_02890, A0A511M569)
  (S)-dihydroorotate + a quinone = orotate + a quinol [RHEA:30187]

Sub-pathway: UMP from orotate
Step 1 of 2: orotate phosphoribosyltransferase (EC 2.4.2.10). Genes: pyrE (NN4_83150, A0A511MUP2)
  orotidine 5'-phosphate + diphosphate = orotate + 5-phospho-alpha-D-ribose 1-diphosphate [RHEA:10380]
Step 2 of 2: orotidine-5'-phosphate decarboxylase (EC 4.1.1.23). Genes: pyrF (NN4_81490, A0A511MST1)
  orotidine 5'-phosphate + H(+) = UMP + CO2 [RHEA:11596]

Pathway: UMP biosynthesis via de novo pathway (pyrimidine metabolism) in Nocardia ninae NBRC 108245.
